Pathway: Sulfur relay system - Methanoculleus receptaculi
KEGG pathway mrc04122
Organism: Methanoculleus receptaculi (Prokaryotes > Archaea > Methanobacteriota > Methanoculleus)
Projected from a reference pathway through KEGG orthologs, so not all of it need apply to this organism.
Class: Genetic Information Processing > Folding, sorting and degradation

Ubiquitin and ubiquitin-like proteins (Ubls) are signalling messengers that control many cellular functions, such as cell proliferation, apoptosis, and DNA repair. It is suggested that Ub-protein modification evolved from prokaryotic sulfurtransfer systems. Molybdenum cofactor (Moco) and thiamin are sulfur-containing cofactors whose biosynthesis includes a key sulfur transfer step that uses unique sulfur carrier proteins, MoaD and ThiS. Ubiquitin, MoaD, and ThiS are all structurally related proteins whose C-termini are activated through adenylation by homologous E1-like enzymes. s2T biosynthesis may share similar chemistry with Moco and thiamin synthesis. In Saccharomyces cerevisiae, Urm1 and Uba4 function as part of a ubl protein conjugation system, though they have sequence homology to bacterial sulfur-transfer enzymes and the ability to function in sulfur transfer.

Interactions and regulation (reference wiring, genes placed by orthology):
  R6Y96_01945 [moaD]/R6Y96_02775 [moaD] binds R6Y96_05700 [moeB].
  R6Y96_01945 [moaD]/R6Y96_02775 [moaD] activates mobB/R6Y96_05705 [MOCS2B].

Genes:
  R6Y96_05705: molybdenum cofactor biosynthesis protein MoaE [K03635; EC 2.8.1.12]
  mobB (R6Y96_06230): molybdopterin-guanine dinucleotide biosynthesis protein [K03635; EC 2.8.1.12]
  moaA (R6Y96_06890): GTP 3',8-cyclase MoaA [K03639; EC 4.1.99.22]
  R6Y96_01945: ubiquitin-like small modifier protein 1 [K03636]
  R6Y96_02775: ubiquitin-like small modifier protein 1 [K03636]
  R6Y96_05700: HesA/MoeB/ThiF family protein [K21029; EC 2.7.7.80]
  moaC (R6Y96_05065): cyclic pyranopterin monophosphate synthase MoaC [K03637; EC 4.6.1.17]
  R6Y96_01895: MogA/MoaB family molybdenum cofactor biosynthesis protein [K03638; EC 2.7.7.75]
  thiI (R6Y96_07415): tRNA uracil 4-sulfurtransferase ThiI [K03151; EC 2.8.1.4]
